Hedgehog signaling pathway - fly - Cavia porcellus (domestic guinea pig)
KEGG pathway cpoc04341
Organism: Cavia porcellus (domestic guinea pig) (Eukaryotes > Animals > Mammals > Rodents)
The steps and any description are KEGG's general ones. This genome's genes are matched to them by orthology.
Class: Environmental Information Processing > Signal transduction

Interactions and regulation (reference wiring, genes placed by orthology)
  Ptch1 inhibits Smo.
  Smurf1/Smurf2 activates Ptch1.
  Stk36 inhibits Sufu.
  Grk4/Grk5/Grk6 activates Smo by phosphorylation.
  Prkacb/Prkaca activates Smo by phosphorylation.
  Csnk1a1 group (Csnk1a1, Csnk1g1, Csnk1g3, Csnk1g2, Csnk1e) activates Smo by phosphorylation.

Genes
  Gsk3b (100714392): glycogen synthase kinase-3 beta isoform X2 [K03083; EC 2.7.11.26]
  Skp1 (100135616): S-phase kinase-associated protein 1 [K03094]
  Cul1 (100727053): cullin-1 [K03347]
  Fbxw11 (100715997): F-box/WD repeat-containing protein 11 [K03362]
  Btrc (100730107): LOW QUALITY PROTEIN: F-box/WD repeat-containing protein 1A [K03362]
  Rbx1 (100714763): E3 ubiquitin-protein ligase RBX1 [K03868; EC 2.3.2.32]
  Cul3 (100729326): cullin-3 [K03869]
  Prkacb (100712694): cAMP-dependent protein kinase catalytic subunit beta isoform X1 [K04345; EC 2.7.11.11]
  Prkaca (100735694): cAMP-dependent protein kinase catalytic subunit alpha isoform X1 [K04345; EC 2.7.11.11]
  Bmp4 (100733516): LOW QUALITY PROTEIN: bone morphogenetic protein 4 [K04662]
  Smurf1 (100715134): E3 ubiquitin-protein ligase SMURF1 isoform X1 [K04678; EC 2.3.2.26]
  Smurf2 (100734512): E3 ubiquitin-protein ligase SMURF2 [K04678; EC 2.3.2.26]
  Ptch1 (100729719): protein patched homolog 1 [K06225]
  Smo (100732598): smoothened homolog isoform X1 [K06226]
  Stk36 (100725817): serine/threonine-protein kinase 36 isoform X1 [K06228; EC 2.7.11.1]
  Sufu (100732406): suppressor of fused homolog isoform X4 [K06229]
  Grk4 (100718627): G protein-coupled receptor kinase 4 [K08291; EC 2.7.11.16]
  Grk5 (100719009): G protein-coupled receptor kinase 5 [K08291; EC 2.7.11.16]
  Grk6 (100735666): G protein-coupled receptor kinase 6 isoform X2 [K08291; EC 2.7.11.16]
  Csnk1a1 (100724050): casein kinase I isoform X3 [K08957; EC 2.7.11.1]
  Csnk1g1 (100728304): casein kinase I isoform X3 [K08958; EC 2.7.11.1]
  Csnk1g3 (100733635): casein kinase I isoform X4 [K08958; EC 2.7.11.1]
  Csnk1g2 (100733915): casein kinase I isoform X2 [K08958; EC 2.7.11.1]
  Csnk1e (100727500): casein kinase I isoform X1 [K08960; EC 2.7.11.1]
  En1 (100716217): homeobox protein engrailed-1 [K09319]
  En2 (100728143): homeobox protein engrailed-2 [K09319]
  Spop (100713182): speckle-type POZ protein [K10523]
  Spopl (100730410): speckle-type POZ protein-like [K10523]
  Hhat (100731120): protein-cysteine N-palmitoyltransferase HHAT [K24678; EC 2.3.1.-]
  Disp1 (100712942): protein dispatched 1 [K24680]
